Purine nucleoside salvage in Lysobacter soli

Class: Purine metabolism. Proteins placed by automatic annotation (unreviewed entries).

Member: purine-nucleoside phosphorylase (EC 2.4.2.1). Genes: DX912_13190 (A0A3D8VAN0)
  a purine D-ribonucleoside + phosphate = a purine nucleobase + alpha-D-ribose 1-phosphate [RHEA:19805]
